Organism: Alteraurantiacibacter aquimixticola. Proteins placed by automatic annotation (unreviewed entries).

Member: UDP-glucose 4-epimerase (EC 5.1.3.2). Genes: galE (E5222_00610, A0A4T3F1G0)
  UDP-alpha-D-glucose = UDP-alpha-D-galactose [RHEA:22168]

Pathway: galactose metabolism (carbohydrate metabolism) in Alteraurantiacibacter aquimixticola.
